Glycogen biosynthesis in Deinococcus hopiensis KR-140

Class: Glycan biosynthesis. Proteins placed by automatic annotation (unreviewed entries).

Member: glucose-1-phosphate adenylyltransferase (EC 2.7.7.27). Genes: glgC (SAMN00790413_02074, A0A1W1VJY6)
  alpha-D-glucose 1-phosphate + ATP + H(+) = ADP-alpha-D-glucose + diphosphate [RHEA:12120]
Member: starch synthase (EC 2.4.1.21). Genes: glgA (SAMN00790413_00423, A0A1W1V879)
  [(1->4)-alpha-D-glucosyl](n) + ADP-alpha-D-glucose = [(1->4)-alpha-D-glucosyl](n+1) + ADP + H(+) [RHEA:18189]
Other members. Genes: glgB (SAMN00790413_02040, A0A1W1VKI1)
